Organism: Colletotrichum spinosum. Proteins placed by automatic annotation (unreviewed entries).

Other members. Genes: C8035_v005535 (A0A4R8QN84)

Pathway: pyridoxal 5'-phosphate salvage (cofactor metabolism) in Colletotrichum spinosum.
